EMBL GEMs Halonatronum saccharophilum DSM 13868: Transport, Inner Membrane
Organism: Halonatronum saccharophilum DSM 13868
82 reactions and 29 genes.
The model file names no subsystems; reactions are grouped by the subsystem or pathway that their identifiers have in BiGG, VMH, KEGG or MetaCyc, so a group may be only a fragment of its pathway.

- 1,2-Diacyl-sn-glycerol (didodecanoyl, n-C12:0) [periplasm] -> 1,2-Diacyl-sn-glycerol (didodecanoyl, n-C12:0) [cytosol]. 1,2 diacylglycerol transport via flipping (periplasm to cytoplasm, n-C12:0), no gene assigned.
- 1,2-Diacyl-sn-glycerol (ditetradecanoyl, n-C14:0) [periplasm] -> 1,2-Diacyl-sn-glycerol (ditetradecanoyl, n-C14:0) [cytosol]. 1,2 diacylglycerol transport via flipping (periplasm to cytoplasm, n-C14:0), no gene assigned.
- 1,2-Diacyl-sn-glycerol (ditetradec-7-enoyl, n-C14:1) [periplasm] -> 1,2-Diacyl-sn-glycerol (ditetradec-7-enoyl, n-C14:1) [cytosol]. 1,2 diacylglycerol transport via flipping (periplasm to cytoplasm, n-C14:1), no gene assigned.
- 1,2-Diacyl-sn-glycerol (dihexadecanoyl, n-C16:0) [periplasm] -> 1,2-Diacyl-sn-glycerol (dihexadecanoyl, n-C16:0) [cytosol]. 1,2 diacylglycerol transport via flipping (periplasm to cytoplasm, n-C16:0), no gene assigned.
- 1,2-Diacyl-sn-glycerol (dihexadec-9-enoyl, n-C16:1) [periplasm] -> 1,2-Diacyl-sn-glycerol (dihexadec-9-enoyl, n-C16:1) [cytosol]. 1,2 diacylglycerol transport via flipping (periplasm to cytoplasm, n-C16:1), no gene assigned.
- 1,2-Diacyl-sn-glycerol (dioctadecanoyl, n-C18:0) [periplasm] -> 1,2-Diacyl-sn-glycerol (dioctadecanoyl, n-C18:0) [cytosol]. 1,2 diacylglycerol transport via flipping (periplasm to cytoplasm, n-C18:0), no gene assigned.
- 1,2-Diacyl-sn-glycerol (dioctadec-11-enoyl, n-C18:1) [periplasm] -> 1,2-Diacyl-sn-glycerol (dioctadec-11-enoyl, n-C18:1) [cytosol]. 1,2 diacylglycerol transport via flipping (periplasm to cytoplasm, n-C18:1), no gene assigned.
- ATP [cytosol] + H2O [cytosol] + 1,4-alpha-D-glucan [periplasm] -> 1,4-alpha-D-glucan [cytosol] + ADP [cytosol] + H+ [cytosol] + Phosphate [cytosol]. 1,4-alpha-D-glucan transport via ABC system (periplasm), no gene assigned.
- 2-dodecanoyl-sn-glycerol 3-phosphate [periplasm] -> 2-dodecanoyl-sn-glycerol 3-phosphate [cytosol]. 2-Acyl-sn-glycero-3-phosphatidate (n-C12:0) transporter via facilitated diffusion (periplasm), no gene assigned.
- 2-tetradecanoyl-sn-glycerol 3-phosphate [periplasm] -> 2-tetradecanoyl-sn-glycerol 3-phosphate [cytosol]. 2-Acyl-sn-glycero-3-phosphatidate (n-C14:0) transporter via facilitated diffusion (periplasm), no gene assigned.
- 2-tetradec-7-enoyl-sn-glycerol 3-phosphate [periplasm] -> 2-tetradec-7-enoyl-sn-glycerol 3-phosphate [cytosol]. 2-Acyl-sn-glycero-3-phosphatidate (n-C14:1) transporter via facilitated diffusion (periplasm), no gene assigned.
- 2-hexadec-9-enoyl-sn-glycerol 3-phosphate [periplasm] -> 2-hexadec-9-enoyl-sn-glycerol 3-phosphate [cytosol]. 2-Acyl-sn-glycero-3-phosphatidate (n-C16:1) transporter via facilitated diffusion (periplasm), no gene assigned.
- 2-octadecanoyl-sn-glycerol 3-phosphate [periplasm] -> 2-octadecanoyl-sn-glycerol 3-phosphate [cytosol]. 2-Acyl-sn-glycero-3-phosphatidate (n-C18:0) transporter via facilitated diffusion (periplasm), no gene assigned.
- 2-octadec-11-enoyl-sn-glycerol 3-phosphate [periplasm] -> 2-octadec-11-enoyl-sn-glycerol 3-phosphate [cytosol]. 2-Acyl-sn-glycero-3-phosphatidate (n-C18:1) transporter via facilitated diffusion (periplasm), no gene assigned.
- 2-Acyl-sn-glycero-3-phosphoethanolamine (n-C12:0) [periplasm] -> 2-Acyl-sn-glycero-3-phosphoethanolamine (n-C12:0) [cytosol]. 2-Acyl-sn-glycero-3-phosphoethanolamine (n-C12:0) transporter via facilitated diffusion (periplasm), no gene assigned.
- 2-Acyl-sn-glycero-3-phosphoethanolamine (n-C14:0) [periplasm] -> 2-Acyl-sn-glycero-3-phosphoethanolamine (n-C14:0) [cytosol]. 2-Acyl-sn-glycero-3-phosphoethanolamine (n-C14:0) transporter via facilitated diffusion (periplasm), no gene assigned.
- 2-Acyl-sn-glycero-3-phosphoethanolamine (n-C16:0) [periplasm] -> 2-Acyl-sn-glycero-3-phosphoethanolamine (n-C16:0) [cytosol]. 2-Acyl-sn-glycero-3-phosphoethanolamine (n-C16:0) transporter via facilitated diffusion (periplasm), no gene assigned.
- 2-Acyl-sn-glycero-3-phosphoethanolamine (n-C18:0) [periplasm] -> 2-Acyl-sn-glycero-3-phosphoethanolamine (n-C18:0) [cytosol]. 2-Acyl-sn-glycero-3-phosphoethanolamine (n-C18:0) transporter via facilitated diffusion (periplasm), no gene assigned.
- 2-Acyl-sn-glycero-3-phosphoethanolamine (n-C18:1) [periplasm] -> 2-Acyl-sn-glycero-3-phosphoethanolamine (n-C18:1) [cytosol]. 2-Acyl-sn-glycero-3-phosphoethanolamine (n-C18:1) transporter via facilitated diffusion (periplasm), no gene assigned.
- 2-Acyl-sn-glycero-3-phosphoglycerol (n-C16:0) [periplasm] -> 2-Acyl-sn-glycero-3-phosphoglycerol (n-C16:0) [cytosol]. 2-Acyl-sn-glycero-3-phosphoglycerol (n-C16:0) transporter via facilitated diffusion (periplasm), no gene assigned.
- H+ [periplasm] + 4-Hydroxyphenylacetate [periplasm] -> H+ [cytosol] + 4-Hydroxyphenylacetate [cytosol]. 4 hydroxyphenylacetate transport in via proton symport periplasm, encoded by WP_027338755.1.
- Phosphoenolpyruvate [cytosol] + N-Acetyl-D-glucosamine [periplasm] -> N-Acetyl-D-glucosamine 6-phosphate [cytosol] + Pyruvate [cytosol]. N-Acetyl-D-glucosamine transport via PEP:Pyr PTS  (periplasm), encoded by WP_027339886.1 and WP_027340759.1 and WP_084804253.1.
- Adenine [periplasm] + H+ [periplasm] <-> Adenine [cytosol] + H+ [cytosol]. Adenine transport via proton symport (reversible) (periplasm), encoded by WP_027339442.1.
- L-Alanine [periplasm] + Sodium [periplasm] -> L-Alanine [cytosol] + Sodium [cytosol]. L-alanine transport in via sodium symport (periplasm), encoded by WP_027340053.1.
- Phosphoenolpyruvate [cytosol] + Cellobiose [extracellular space] -> Pyruvate [cytosol] + 6pgg c [cytosol]. Cellobiose transport via PEPPyr PTS, encoded by (WP_027339885.1 and WP_027339886.1 and WP_027340767.1) or (WP_027339885.1 and WP_027339886.1 and WP_027340766.1 and WP_027340767.1 and WP_027340768.1).
- CO2 [periplasm] <-> CO2 [cytosol]. CO2 transporter via diffusion (periplasm), spontaneous (no gene).
- D-Alanine [periplasm] + H+ [periplasm] -> D-Alanine [cytosol] + H+ [cytosol]. D-alanine transport in via proton symport (periplasm), no gene assigned.
- Ethanol [periplasm] <-> Ethanol [cytosol]. Ethanol reversible transport via diffusion (periplasm), spontaneous (no gene).
- GTP [cytosol] + H2O [cytosol] + Fe2+ [periplasm] -> Fe2+ [cytosol] + GDP [cytosol] + H+ [cytosol] + Phosphate [cytosol]. Iron (II) transport via ABC system (GTP) (periplasm), encoded by WP_027340091.1.
- GTP [cytosol] + H2O [cytosol] + Fe3+ [periplasm] -> Fe3+ [cytosol] + GDP [cytosol] + H+ [cytosol] + Phosphate [cytosol]. Iron (III) transport via ABC system (GTP) (periplasm), encoded by WP_027340091.1.
- Enterochelin [cytosol] + H+ [periplasm] -> H+ [cytosol] + Enterochelin [periplasm]. Enterochelin transport (secretion), no gene assigned.
- Phosphoenolpyruvate [cytosol] + D-Glucose [periplasm] -> D-Glucose 6-phosphate [cytosol] + Pyruvate [cytosol]. D-glucose transport via PEP:Pyr PTS (periplasm), encoded by WP_027339116.1 and WP_084804253.1.
- Glycerol [cytosol] <-> Glycerol [periplasm]. Glycerol transport via channel (periplasm), encoded by WP_027340109.1 (can also be spontaneous).
- Glycine [periplasm] + Sodium [periplasm] -> Glycine [cytosol] + Sodium [cytosol]. Glycine transport in via sodium symport (periplasm), encoded by WP_027340053.1.
- Guanine [periplasm] + H+ [periplasm] -> Guanine [cytosol] + H+ [cytosol]. Guanine transport in via proton symport (periplasm), encoded by WP_027339442.1.
- H2O [periplasm] <-> H2O [cytosol]. H2O transport via diffusion (periplasm), spontaneous (no gene).
- H2 [periplasm] <-> H2 [cytosol]. Hydrogen transport diffusion (periplasm), spontaneous (no gene).
- H+ [periplasm] + Hypoxanthine [periplasm] -> H+ [cytosol] + Hypoxanthine [cytosol]. Hypoxanthine transport in via proton symport (periplasm), encoded by WP_027339442.1.
- ATP [cytosol] + H2O [cytosol] + KDO(2)-lipid IV(A) [cytosol] -> ADP [cytosol] + H+ [cytosol] + Phosphate [cytosol] + KDO(2)-lipid IV(A) [periplasm]. KDO(2)-lipid IV A transport via ABC system (periplasm), encoded by WP_027338969.1 or WP_027339489.1.
- Methanol [periplasm] <-> Methanol [cytosol]. Methanol reversible transport via diffusion (periplasm), spontaneous (no gene).
- ATP [cytosol] + H2O [cytosol] + Methanesulfonate [periplasm] -> ADP [cytosol] + H+ [cytosol] + Methanesulfonate [cytosol] + Phosphate [cytosol]. Methanesulfonate transport via ABC system (periplasm), encoded by WP_027339329.1 and WP_035571303.1 and WP_084804337.1.
- Nickel [cytosol] + H+ [periplasm] + Potassium [periplasm] -> H+ [cytosol] + Potassium [cytosol] + Nickel [periplasm]. Nickel transport out via antiport (periplasm), no gene assigned.
- H+ [periplasm] + Nitrate [periplasm] -> H+ [cytosol] + Nitrate [cytosol]. Nitrate transport in via proton symport (periplasm), no gene assigned.
- Formate [cytosol] + Oxalate [periplasm] <-> Oxalate [cytosol] + Formate [periplasm]. Oxalate:Formate antiporter (periplasm), encoded by WP_027340747.1.
- ATP [cytosol] + H2O [cytosol] + 1,2-didodecanoyl-sn-glycerol 3-phosphate [cytosol] -> ADP [cytosol] + H+ [cytosol] + Phosphate [cytosol] + 1,2-didodecanoyl-sn-glycerol 3-phosphate [periplasm]. Phosphatidate transport via ABC system (n-C12:0, periplasm), encoded by WP_027338969.1 or WP_027339489.1.
- ATP [cytosol] + H2O [cytosol] + 1,2-ditetradecanoyl-sn-glycerol 3-phosphate [cytosol] -> ADP [cytosol] + H+ [cytosol] + Phosphate [cytosol] + 1,2-ditetradecanoyl-sn-glycerol 3-phosphate [periplasm]. Phosphatidate transport via ABC system (n-C14:0, periplasm), encoded by WP_027338969.1 or WP_027339489.1.
- ATP [cytosol] + H2O [cytosol] + 1,2-ditetradec-7-enoyl-sn-glycerol 3-phosphate [cytosol] -> ADP [cytosol] + H+ [cytosol] + Phosphate [cytosol] + 1,2-ditetradec-7-enoyl-sn-glycerol 3-phosphate [periplasm]. Phosphatidate transport via ABC system (n-C14:1, periplasm), encoded by WP_027338969.1 or WP_027339489.1.
- ATP [cytosol] + H2O [cytosol] + 1,2-dihexadecanoyl-sn-glycerol 3-phosphate [cytosol] -> ADP [cytosol] + H+ [cytosol] + Phosphate [cytosol] + 1,2-dihexadecanoyl-sn-glycerol 3-phosphate [periplasm]. Phosphatidate transport via ABC system (n-C16:0, periplasm), encoded by WP_027338969.1 or WP_027339489.1.
- ATP [cytosol] + H2O [cytosol] + 1,2-dihexadec-9-enoyl-sn-glycerol 3-phosphate [cytosol] -> ADP [cytosol] + H+ [cytosol] + Phosphate [cytosol] + 1,2-dihexadec-9-enoyl-sn-glycerol 3-phosphate [periplasm]. Phosphatidate transport via ABC system (n-C16:1, periplasm), encoded by WP_027338969.1 or WP_027339489.1.
- ATP [cytosol] + H2O [cytosol] + 1,2-dioctadecanoyl-sn-glycerol 3-phosphate [cytosol] -> ADP [cytosol] + H+ [cytosol] + Phosphate [cytosol] + 1,2-dioctadecanoyl-sn-glycerol 3-phosphate [periplasm]. Phosphatidate transport via ABC system (n-C18:0, periplasm), encoded by WP_027338969.1 or WP_027339489.1.
- ATP [cytosol] + H2O [cytosol] + 1,2-dioctadec-11-enoyl-sn-glycerol 3-phosphate [cytosol] -> ADP [cytosol] + H+ [cytosol] + Phosphate [cytosol] + 1,2-dioctadec-11-enoyl-sn-glycerol 3-phosphate [periplasm]. Phosphatidate transport via ABC system (n-C18:1, periplasm), encoded by WP_027338969.1 or WP_027339489.1.
- ATP [cytosol] + H2O [cytosol] + Phosphatidylethanolamine (didodecanoyl, n-C12:0) [cytosol] -> ADP [cytosol] + H+ [cytosol] + Phosphate [cytosol] + Phosphatidylethanolamine (didodecanoyl, n-C12:0) [periplasm]. Phosphatidylethanolamine transport via ABC system (n-C12:0, periplasm), encoded by WP_027338969.1 or WP_027339489.1 or WP_035571178.1.
- ATP [cytosol] + H2O [cytosol] + Phosphatidylethanolamine (ditetradecanoyl, n-C14:0) [cytosol] -> ADP [cytosol] + H+ [cytosol] + Phosphate [cytosol] + Phosphatidylethanolamine (ditetradecanoyl, n-C14:0) [periplasm]. Phosphatidylethanolamine transport via ABC system (n-C14:0, periplasm), encoded by WP_027338969.1 or WP_027339489.1.
- ATP [cytosol] + H2O [cytosol] + Phosphatidylethanolamine (dihexadecanoyl, n-C16:0) [cytosol] -> ADP [cytosol] + H+ [cytosol] + Phosphate [cytosol] + Phosphatidylethanolamine (dihexadecanoyl, n-C16:0) [periplasm]. Phosphatidylethanolamine transport via ABC system (n-C16:0, periplasm), encoded by WP_027338969.1 or WP_027339489.1 or WP_035571178.1.
- ATP [cytosol] + H2O [cytosol] + Phosphatidylethanolamine (dihexadec-9enoyl, n-C16:1) [cytosol] -> ADP [cytosol] + H+ [cytosol] + Phosphate [cytosol] + Phosphatidylethanolamine (dihexadec-9enoyl, n-C16:1) [periplasm]. Phosphatidylethanolamine transport via ABC system (n-C16:1, periplasm), encoded by WP_027338969.1 or WP_027339489.1 or WP_035571178.1.
- ATP [cytosol] + H2O [cytosol] + Phosphatidylethanolamine (dioctadecanoyl, n-C18:0) [cytosol] -> ADP [cytosol] + H+ [cytosol] + Phosphate [cytosol] + Phosphatidylethanolamine (dioctadecanoyl, n-C18:0) [periplasm]. Phosphatidylethanolamine transport via ABC system (n-C18:0, periplasm), encoded by WP_027338969.1 or WP_027339489.1 or WP_035571178.1.
- ATP [cytosol] + H2O [cytosol] + Phosphatidylethanolamine (dioctadec-11-enoyl, n-C18:1) [cytosol] -> ADP [cytosol] + H+ [cytosol] + Phosphate [cytosol] + Phosphatidylethanolamine (dioctadec-11-enoyl, n-C18:1) [periplasm]. Phosphatidylethanolamine transport via ABC system (n-C18:1, periplasm), encoded by WP_027338969.1 or WP_027339489.1 or WP_035571178.1.
- ATP [cytosol] + H2O [cytosol] + Phosphatidylglycerol (didodecanoyl, n-C12:0) [cytosol] -> ADP [cytosol] + H+ [cytosol] + Phosphate [cytosol] + Phosphatidylglycerol (didodecanoyl, n-C12:0) [periplasm]. Phosphatidylglycerol transport via ABC system (n-C12:0, periplasm), encoded by WP_027338969.1 or WP_027339489.1.
- ATP [cytosol] + H2O [cytosol] + Phosphatidylglycerol (ditetradecanoyl, n-C14:0) [cytosol] -> ADP [cytosol] + H+ [cytosol] + Phosphate [cytosol] + Phosphatidylglycerol (ditetradecanoyl, n-C14:0) [periplasm]. Phosphatidylglycerol transport via ABC system (n-C14:0, periplasm), encoded by WP_027338969.1 or WP_027339489.1.
- ATP [cytosol] + H2O [cytosol] + Phosphatidylglycerol (ditetradec-7-enoyl, n-C14:1) [cytosol] -> ADP [cytosol] + H+ [cytosol] + Phosphate [cytosol] + Phosphatidylglycerol (ditetradec-7-enoyl, n-C14:1) [periplasm]. Phosphatidylglycerol transport via ABC system (n-C14:1, periplasm), encoded by WP_027338969.1 or WP_027339489.1.
- ATP [cytosol] + H2O [cytosol] + Phosphatidylglycerol (dihexadecanoyl, n-C16:0) [cytosol] -> ADP [cytosol] + H+ [cytosol] + Phosphate [cytosol] + Phosphatidylglycerol (dihexadecanoyl, n-C16:0) [periplasm]. Phosphatidylglycerol transport via ABC system (n-C16:0, periplasm), encoded by WP_027338969.1 or WP_027339489.1.
- ATP [cytosol] + H2O [cytosol] + Phosphatidylglycerol (dihexadec-9-enoyl, n-C16:1) [cytosol] -> ADP [cytosol] + H+ [cytosol] + Phosphate [cytosol] + Phosphatidylglycerol (dihexadec-9-enoyl, n-C16:1) [periplasm]. Phosphatidylglycerol transport via ABC system (n-C16:1, periplasm), encoded by WP_027338969.1 or WP_027339489.1.
- ATP [cytosol] + H2O [cytosol] + Phosphatidylglycerol (dioctadecanoyl, n-C18:0) [cytosol] -> ADP [cytosol] + H+ [cytosol] + Phosphate [cytosol] + Phosphatidylglycerol (dioctadecanoyl, n-C18:0) [periplasm]. Phosphatidylglycerol transport via ABC system (n-C18:0, periplasm), encoded by WP_027338969.1 or WP_027339489.1.
- ATP [cytosol] + H2O [cytosol] + Phosphatidylglycerol (dioctadec-11-enoyl, n-C18:1) [cytosol] -> ADP [cytosol] + H+ [cytosol] + Phosphate [cytosol] + Phosphatidylglycerol (dioctadec-11-enoyl, n-C18:1) [periplasm]. Phosphatidylglycerol transport via ABC system (n-C18:1, periplasm), encoded by WP_027338969.1 or WP_027339489.1.
- ATP [cytosol] + H2O [cytosol] + Phosphatidylglycerophosphate (didodecanoyl, n-C12:0) [cytosol] -> ADP [cytosol] + H+ [cytosol] + Phosphate [cytosol] + Phosphatidylglycerophosphate (didodecanoyl, n-C12:0) [periplasm]. Phosphatidylglycerophosphate transport via ABC system (n-C12:0, periplasm), encoded by WP_027338969.1 or WP_027339489.1 or WP_035571178.1.
- ATP [cytosol] + H2O [cytosol] + Phosphatidylglycerophosphate (ditetradecanoyl, n-C14:0) [cytosol] -> ADP [cytosol] + H+ [cytosol] + Phosphate [cytosol] + Phosphatidylglycerophosphate (ditetradecanoyl, n-C14:0) [periplasm]. Phosphatidylglycerophosphate transport via ABC system (n-C14:0, periplasm), encoded by WP_027338969.1 or WP_027339489.1.
- ATP [cytosol] + H2O [cytosol] + Phosphatidylglycerophosphate (ditetradec-7-enoyl, n-C14:1) [cytosol] -> ADP [cytosol] + H+ [cytosol] + Phosphate [cytosol] + Phosphatidylglycerophosphate (ditetradec-7-enoyl, n-C14:1) [periplasm]. Phosphatidylglycerophosphate transport via ABC system (n-C14:1, periplasm), encoded by WP_027338969.1 or WP_027339489.1.
- ATP [cytosol] + H2O [cytosol] + Phosphatidylglycerophosphate (dihexadecanoyl, n-C16:0) [cytosol] -> ADP [cytosol] + H+ [cytosol] + Phosphate [cytosol] + Phosphatidylglycerophosphate (dihexadecanoyl, n-C16:0) [periplasm]. Phosphatidylglycerophosphate transport via ABC system (n-C16:0, periplasm), encoded by WP_027338969.1 or WP_027339489.1 or WP_035571178.1.
- ATP [cytosol] + H2O [cytosol] + Phosphatidylglycerophosphate (dihexadec-9-enoyl, n-C16:1) [cytosol] -> ADP [cytosol] + H+ [cytosol] + Phosphate [cytosol] + Phosphatidylglycerophosphate (dihexadec-9-enoyl, n-C16:1) [periplasm]. Phosphatidylglycerophosphate transport via ABC system (n-C16:1, periplasm), encoded by WP_027338969.1 or WP_027339489.1 or WP_035571178.1.
- ATP [cytosol] + H2O [cytosol] + Phosphatidylglycerophosphate (dioctadecanoyl, n-C18:0) [cytosol] -> ADP [cytosol] + H+ [cytosol] + Phosphate [cytosol] + Phosphatidylglycerophosphate (dioctadecanoyl, n-C18:0) [periplasm]. Phosphatidylglycerophosphate transport via ABC system (n-C18:0, periplasm), encoded by WP_027338969.1 or WP_027339489.1 or WP_035571178.1.
- ATP [cytosol] + H2O [cytosol] + Phosphatidylglycerophosphate (dioctadec-11-enoyl, n-C18:1) [cytosol] -> ADP [cytosol] + H+ [cytosol] + Phosphate [cytosol] + Phosphatidylglycerophosphate (dioctadec-11-enoyl, n-C18:1) [periplasm]. Phosphatidylglycerophosphate transport via ABC system (n-C18:1, periplasm), encoded by WP_027338969.1 or WP_027339489.1 or WP_035571178.1.
- ATP [cytosol] + H2O [cytosol] + Protoheme [cytosol] -> ADP [cytosol] + H+ [cytosol] + Phosphate [cytosol] + Protoheme [periplasm]. Protoheme transport via ABC system (periplasm) (EC 3.6.3.41), encoded by WP_027339694.1 and WP_027339698.1 and WP_051412124.1.
- Sodium [periplasm] + Propionate (n-C3:0) [periplasm] -> Sodium [cytosol] + Propionate (n-C3:0) [cytosol]. Na+/Propionate symporter (periplasm), encoded by WP_035571923.1.
- Sodium [periplasm] + L-Proline [periplasm] -> Sodium [cytosol] + L-Proline [cytosol]. Na+/Proline-L symporter (periplasm), encoded by WP_035571923.1.
- ATP [cytosol] + H2O [cytosol] + Putrescine [periplasm] -> ADP [cytosol] + H+ [cytosol] + Phosphate [cytosol] + Putrescine [cytosol]. Putrescine transport via ABC system (periplasm) (EC 3.6.3.31), encoded by WP_027340459.1.
- Phosphoenolpyruvate [cytosol] + Sucrose [periplasm] -> Pyruvate [cytosol] + Sucrose 6-phosphate [cytosol]. Sucrose transport via PEP:Pyr  (periplasm), encoded by WP_035571922.1.
- Phosphoenolpyruvate [cytosol] + Trehalose [periplasm] -> Pyruvate [cytosol] + Alpha,alpha'-Trehalose 6-phosphate [cytosol]. Trehalose transport via PEP:Pyr PTS (periplasm) (EC 2.7.1.69), encoded by (WP_027339116.1 and WP_027340613.1 and WP_084804253.1) or (WP_027339116.1 and WP_027339886.1 and WP_027340613.1 and WP_084804253.1).
- Urea [periplasm] <-> Urea [cytosol]. Urea transport via facilitate diffusion (periplasm), encoded by WP_027340109.1.
- H+ [periplasm] + D Arabinose [periplasm] -> H+ [cytosol] + D Arabinose [cytosol]. D-arabinose transport via proton symport (periplasm), no gene assigned.
- H+ [periplasm] + D Arabinose [cytosol] -> H+ [cytosol] + D Arabinose [periplasm]. D-arabinose transport via proton antiport (periplasm), encoded by WP_035571543.1.
- H+ [cytosol] + Indole [cytosol] -> H+ [periplasm] + Indole [periplasm]. Indole transport via proton symport, irreversible (periplasm), encoded by WP_027340346.1.
- H+ [periplasm] + Indole [periplasm] <-> H+ [cytosol] + Indole [cytosol]. Indole transport via proton symport, reversible (periplasm), no gene assigned.